Purine Degradation (SMP0457175, PW475676)

Organism: Paenibacillus lactis 154
Category: Metabolite Pathway / Metabolic
Propagated by homology from SMP0001901

Summary:
Pseudouridine is phosphorylated by interacting with atp and a psuK resulting in the release of an ADP, a hydrogen ion and a pseudouridine 5'-phosphate. The latter compound then reacts with water through a pseudouridine 5'-phosphate glycosidase resulting in the release of a uracil and D-ribofuranose 5-phosphate

Proteins:
Ribokinase; Short-chain dehydrogenase/reductase

Genes in the diagram:
rbsK, PaelaDRAFT_1151, PaelaDRAFT_3571, PaelaDRAFT_2801

Compounds and other labels in the diagram:
Adenosine diphosphate; Adenosine triphosphate; D-ribofuranose 5-phosphate 	; Hydrogen Ion; Phosphate; Pseudouridine; Pseudouridine 5'-phosphate; Uracil; Uridine 5'-monophosphate; Water